# Chromatin organisation > DNA methylation > ROS1-mediated DNA demethylation

Organism: Arabidopsis thaliana
Source: MapMan bin assignment (PLAZA 5.0)

Chromatin organisation > DNA methylation > ROS1-mediated DNA demethylation > methylcytosine-specific DNA glycosylase (ROS1) (4):
DME, DML1, DML2, DML3

Chromatin organisation > DNA methylation > ROS1-mediated DNA demethylation > ROS1-recruitment complex (7):
EMB2788 MBD7 AT1G72270 AT1G20870 ROS4 AT1G54840 AT4G31270

Chromatin organisation > DNA methylation > ROS1-mediated DNA demethylation > regulatory factor (MEM1) (1):
- AT1G48950 (C3HC zinc finger-like protein)

Identifier: 12.5.3
Parent bin: Chromatin organisation > DNA methylation
Child terms with annotated genes: Chromatin organisation > DNA methylation > ROS1-mediated DNA demethylation > methylcytosine-specific DNA glycosylase (ROS1) (4); Chromatin organisation > DNA methylation > ROS1-mediated DNA demethylation > ROS1-recruitment complex (7); Chromatin organisation > DNA methylation > ROS1-mediated DNA demethylation > regulatory factor (MEM1) (1)
